# RNA processing > organelle machinery > RNA modification > C-to-U RNA editing > PPR-type RNA editing factor activities > RNA editing factor (GRS1/EMP9)

Organism: Oryza sativa Kitaake
Source: MapMan bin assignment (PLAZA 5.0)

Genes assigned to this bin (1):
- OsKitaake07g267900

Identifier: 16.11.3.3.4.37
Parent bin: RNA processing > organelle machinery > RNA modification > C-to-U RNA editing > PPR-type RNA editing factor activities
